Lelliottia_amnigena_S16_bc16_testmultiplegenomes (TheMEMOLab/SalmonMicrobialGenomeAtlas_SMGA): Vitamin B12 metabolism
Organism: Lelliottia amnigena
14 reactions and 5 genes.

1. Cobinamide adenyltransferase (CBIAT), EC 2.5.1.17
   ATP + Cobinamide + H+ ⇌ Adenosyl cobinamide + triphosphate(5-)  (cytosol)
   Genes: Lelliottia_amnigena_S16_bc16__testmultiplegenomes.RAST.CDS.4690

2. Adenosyl cobinamide kinase (ADOCBIK), EC 2.7.1.156
   Adenosyl cobinamide + ATP → Adenosyl cobinamide phosphate + ADP + H+  (cytosol)
   Genes: Lelliottia_amnigena_S16_bc16__testmultiplegenomes.RAST.CDS.654

3. Adenosyl cobinamide phosphate guanyltransferase (ACBIPGT), EC 2.7.7.62
   Adenosyl cobinamide phosphate + GTP + H+ → Adenosine-GDP-cobinamide + Diphosphate  (cytosol)

4. Adenosylcobalamin 5-phosphate synthase (ADOCBLS), EC 2.7.8.26
   Adenosine-GDP-cobinamide + N1-(alpha-D-ribosyl)-5,6-dimethylbenzimidazole → Adenosylcobalamin + GMP + H+  (cytosol)

5. cob(I)alamin adenosyltransferase (CBLAT), EC 2.5.1.17
   ATP + Cob(I)alamin + H+ ⇌ Adenosylcobalamin + triphosphate(5-)  (cytosol)
   Genes: Lelliottia_amnigena_S16_bc16__testmultiplegenomes.RAST.CDS.4690

6. Adenosyl cobinamide kinase (GTP) (ADOCBIK2)
   Adenosyl cobinamide + GTP → Adenosyl cobinamide phosphate + GDP + H+  (cytosol)
   Genes: Lelliottia_amnigena_S16_bc16__testmultiplegenomes.RAST.CDS.654

7. Oxygen Independent coproporphyrinogen-III oxidase (CPPPGO2), EC 1.3.98.3, 1.3.99.22
   2 S-Adenosyl-L-methionine + Coproporphyrinogen III → 2 CO2 + 2 5-Deoxyadenosine + 2 L-methionine + Protoporphyrinogen IX  (cytosol)
   Genes: Lelliottia_amnigena_S16_bc16__testmultiplegenomes.RAST.CDS.2450

8. protoporphyrinogen oxidase (anaerobic) (PPPGO3), EC 1.3.3.4
   3 Fumarate + Protoporphyrinogen IX → Protoporphyrin + 3 Succinate  (cytosol)
   Genes: Lelliottia_amnigena_S16_bc16__testmultiplegenomes.RAST.CDS.2628

9. cob(I)yrinic acid a,c-diamide adenosyltransferase (CYRDAAT), EC 2.5.1.17
   ATP + Cob(I)yrinate a,c diamide + H+ → Adenosyl cobyrinate diamide + triphosphate(5-)  (cytosol)
   Genes: Lelliottia_amnigena_S16_bc16__testmultiplegenomes.RAST.CDS.4690

10. alpha-ribazole 5-phosphate phosphatase (RZ5PP), EC 3.1.3.73
   N1-(5-Phospho-alpha-D-ribosyl)-5,6-dimethylbenzimidazole + H2O → phosphate + N1-(alpha-D-ribosyl)-5,6-dimethylbenzimidazole  (cytosol)

11. S adenosyl L methionine uroporphyrinogen III C methyltransferase (UPP3MT3)
   S-Adenosyl-L-methionine + Uroporphyrinogen III ⇌ S-Adenosyl-L-homocysteine + H+ + Precorrin 1  (cytosol)
   Genes: Lelliottia_amnigena_S16_bc16__testmultiplegenomes.RAST.CDS.2804

12. S adenosyl L methionine precorrin 1 C methyltransferase (P1CM)
   S-Adenosyl-L-methionine + Precorrin 1 ⇌ S-Adenosyl-L-homocysteine + dihydrosirohydrochlorin  (cytosol)
   Genes: Lelliottia_amnigena_S16_bc16__testmultiplegenomes.RAST.CDS.2804

13. sirohydrochlorin dehydrogenase (NAD) (SHCHD2), EC 1.3.1.76
   dihydrosirohydrochlorin + NAD+ → H+ + NADH + sirohydrochlorin  (cytosol)
   Genes: Lelliottia_amnigena_S16_bc16__testmultiplegenomes.RAST.CDS.2804

14. sirohydrochlorin ferrochelatase (SHCHF), EC 4.99.1.4
   Fe2+ + sirohydrochlorin → 3 H+ + Siroheme  (cytosol)
   Genes: Lelliottia_amnigena_S16_bc16__testmultiplegenomes.RAST.CDS.2804

Genes: Lelliottia_amnigena_S16_bc16__testmultiplegenomes.RAST.CDS.654, Lelliottia_amnigena_S16_bc16__testmultiplegenomes.RAST.CDS.4690, Lelliottia_amnigena_S16_bc16__testmultiplegenomes.RAST.CDS.2450, Lelliottia_amnigena_S16_bc16__testmultiplegenomes.RAST.CDS.2804, Lelliottia_amnigena_S16_bc16__testmultiplegenomes.RAST.CDS.2628